A KEGG organism pathway
Organism: Pseudosulfitobacter sp. DSM 107133
Projected from a reference pathway through KEGG orthologs, so not all of it need apply to this organism.
Only part of this genome's gene assignments is listed here.

[Reactions]
- Pantetheine 4'-phosphate <=> Dephospho-CoA. ATP + Pantetheine 4'-phosphate <=> Diphosphate + Dephospho-CoA (R03035, EC 2.7.7.3). Catalysed by pantetheine-phosphate adenylyltransferase: coaD (DSM107133_01613).
- Pantetheine 4'-phosphate <=> Dephospho-CoA. Dephospho-CoA + H2O <=> Pantetheine 4'-phosphate + AMP (R03036, EC 3.6.1.9). Catalysed by nucleoside triphosphate diphosphatase: mazG (DSM107133_01790).
- Pyruvate => (S)-2-Acetolactate. (S)-2-Acetolactate + CO2 <=> 2 Pyruvate (R00226, EC 2.2.1.6). Catalysed by acetolactate synthase I/III small subunit: ilvH (DSM107133_01720).
- 5,6-Dihydrouracil <=> Uracil. 5,6-Dihydrouracil + NAD+ <=> Uracil + NADH + H+ (R00977, EC 1.3.1.1). Catalysed by dihydropyrimidine dehydrogenase (NAD+) subunit PreA: preA (DSM107133_00470).

Name of this pathway: Pantothenate and CoA biosynthesis - Pseudosulfitobacter sp. DSM 107133
KEGG pathway psdm00770
Class: Metabolism > Metabolism of cofactors and vitamins
